One subsystem of EMBL GEMs Thermaerobacter marianensis DSM 12885, a genome-scale metabolic model of Thermaerobacter marianensis DSM 12885: 7 reactions and 6 genes.
The model file names no subsystems; reactions are grouped by the subsystem or pathway that their identifiers have in BiGG, VMH, KEGG or MetaCyc, so a group may be only a fragment of its pathway.

- Sedoheptulose 1,7-bisphosphate <-> Dihydroxyacetone phosphate + D-Erythrose 4-phosphate in the cytosol. Sedoheptulose 1,7-bisphosphate D-glyceraldehyde-3-phosphate-lyase (EC 4.1.2.13), encoded by WP_013494889.1.
- Glyceraldehyde 3-phosphate + Sedoheptulose 7-phosphate <-> D-Erythrose 4-phosphate + D-Fructose 6-phosphate in the cytosol. Transaldolase (EC 2.2.1.2), encoded by WP_013494580.1.
- D-Erythrose 4-phosphate + D-Xylulose 5-phosphate <-> D-Fructose 6-phosphate + Glyceraldehyde 3-phosphate in the cytosol. Transketolase (EC 2.2.1.1), encoded by WP_013496350.1 and WP_013496351.1.
- Alpha-D-Ribose 5-phosphate + D-Xylulose 5-phosphate <-> Glyceraldehyde 3-phosphate + Sedoheptulose 7-phosphate in the cytosol. Transketolase (EC 2.2.1.1), encoded by WP_013496350.1 and WP_013496351.1.
- 6-Phospho-D-gluconate + NADP+ -> CO2 + NADPH + D-Ribulose 5-phosphate in the cytosol. Phosphogluconate dehydrogenase (EC 1.1.1.44), no gene assigned.
- D-Ribulose 5-phosphate <-> D-Xylulose 5-phosphate in the cytosol. Ribulose 5-phosphate 3-epimerase (EC 5.1.3.1), encoded by WP_042501375.1.
- Alpha-D-Ribose 5-phosphate <-> D-Ribulose 5-phosphate in the cytosol. Ribose-5-phosphate isomerase (EC 5.3.1.6), encoded by WP_013494588.1.

Genes: WP_013494889.1, WP_042501375.1, WP_013494588.1, WP_013494580.1, WP_013496350.1, WP_013496351.1

Subsystem: Pentose phosphate pathway